# ORGLA05G0099400 targets

Organism: Oryza glaberrima
Source: PlantRegMap
Method: promoter motif matches that lie in conserved elements or pass the FunTFBS conservation filter

Targets with a functional binding site (FunTFBS) (55):
EPlOGLG00000003682, EPlOGLG00000006315, EPlOGLG00000006611, EPlOGLG00000009589, EPlOGLG00000011212, EPlOGLG00000011632, EPlOGLG00000012946, EPlOGLG00000013131, EPlOGLG00000014914, EPlOGLG00000015640, EPlOGLG00000016291, EPlOGLG00000016869, EPlOGLG00000018067, EPlOGLG00000019663, EPlOGLG00000020443, EPlOGLG00000021815, EPlOGLG00000024555, EPlOGLG00000024711, EPlOGLG00000025840, EPlOGLG00000027299, EPlOGLG00000029736, EPlOGLG00000030340, EPlOGLG00000039058, EPlOGLG00000040339, EPlOGLG00000040906,
ORGLA01G0090800, ORGLA01G0158700, ORGLA01G0287900, ORGLA01G0307100, ORGLA01G0316000, ORGLA02G0003600, ORGLA02G0161100, ORGLA02G0177500, ORGLA03G0000900, ORGLA03G0050400, ORGLA03G0291200, ORGLA03G0312100, ORGLA03G0312200, ORGLA05G0009100, ORGLA05G0114700, ORGLA05G0205600, ORGLA06G0026000, ORGLA06G0098400, ORGLA06G0144600, ORGLA06G0179200, ORGLA07G0003100, ORGLA07G0023800, ORGLA07G0051400, ORGLA07G0127200, ORGLA07G0149400,
ORGLA07G0228000, ORGLA08G0128000, ORGLA10G0000300, ORGLA10G0017200, ORGLA12G0002600

Targets with a motif in a conserved element (93):
ORGLA02G0215900, ORGLA08G0123200, ORGLA08G0188200, ORGLA04G0059200, ORGLA06G0239800, ORGLA05G0237500, EPlOGLG00000002794, ORGLA06G0144800, ORGLA11G0029500, EPlOGLG00000033958, EPlOGLG00000022929, ORGLA12G0042700, EPlOGLG00000009303, ORGLA08G0212900, EPlOGLG00000030772, EPlOGLG00000008997, EPlOGLG00000025103, ORGLA12G0055700, ORGLA01G0127200, EPlOGLG00000032998, EPlOGLG00000035311, ORGLA08G0205900, EPlOGLG00000035496, ORGLA10G0098000, ORGLA02G0277000,
ORGLA01G0018600, EPlOGLG00000037683, ORGLA11G0049400, EPlOGLG00000030778, ORGLA07G0004000, EPlOGLG00000027166, EPlOGLG00000021921, ORGLA01G0402600, EPlOGLG00000001924, ORGLA07G0258900, ORGLA05G0082700, EPlOGLG00000029264, ORGLA10G0153900, ORGLA07G0227900, ORGLA01G0342700, ORGLA07G0008700, ORGLA06G0105100, ORGLA10G0119700, ORGLA06G0301600, EPlOGLG00000014821, EPlOGLG00000002022, ORGLA01G0188000, ORGLA03G0399600, ORGLA03G0150200, EPlOGLG00000039570,
EPlOGLG00000026745, ORGLA11G0191600, ORGLA03G0351300, EPlOGLG00000014258, ORGLA10G0070300, ORGLA09G0134900, ORGLA11G0098900, EPlOGLG00000030548, ORGLA01G0090700, ORGLA01G0380100, ORGLA01G0324400, ORGLA05G0239000, EPlOGLG00000016621, ORGLA03G0064300, ORGLA12G0172800, EPlOGLG00000030456, ORGLA11G0125000, ORGLA02G0298500, ORGLA02G0303100, ORGLA06G0153000, EPlOGLG00000033139, EPlOGLG00000016041, ORGLA12G0173300, EPlOGLG00000020097, ORGLA11G0165100,
ORGLA03G0341300, EPlOGLG00000027138, EPlOGLG00000017472, EPlOGLG00000016829, ORGLA03G0282600, EPlOGLG00000003675, ORGLA06G0269400, EPlOGLG00000017557, EPlOGLG00000010177, ORGLA02G0094100, ORGLA09G0149800, ORGLA03G0013100, EPlOGLG00000003598, ORGLA02G0030000, EPlOGLG00000029881, EPlOGLG00000033267, ORGLA06G0292200, ORGLA09G0134800
